Phosphotransferase system (PTS) - Xanthomonas cucurbitae
KEGG pathway xcz02060
Organism: Xanthomonas cucurbitae (Prokaryotes > Bacteria > other Gammaproteobacteria > Xanthomonas)
Genes are placed on KEGG's reference pathway by orthology. The organism may not use every step.
Only part of this genome's gene assignments is listed here.
Class: Environmental Information Processing > Membrane transport

Interactions and regulation (reference wiring, genes placed by orthology):
  ptsP activates EBN15_12880 [ptsH] by phosphorylation.
  EBN15_12880 [ptsH] activates EBN15_12875 [manXa] by phosphorylation.
  EBN15_12875 [manXa] is linked to D-Mannose 6-phosphate (relation type not given).
  ptsP activates ptsP/EBN15_12880 [ptsH] by phosphorylation.
  ptsP/EBN15_12880 [ptsH] activates EBN15_09810 [fruA] by phosphorylation.
  D-Mannose is linked to EBN15_12875 [manXa] (relation type not given).
  pfkB is linked to beta-D-Fructose 1,6-bisphosphate (relation type not given).
  Nitrogen is linked to EBN15_12860 [ptsN] (relation type not given).

Genes:
  pfkB (EBN15_09815): 1-phosphofructokinase [K00882; EC 2.7.1.56]
  EBN15_09810: PTS fructose transporter subunit EIIBC [K02770; EC 2.7.1.202]
  EBN15_12880: HPr family phosphocarrier protein [K02784]
  EBN15_12875: PTS fructose IIA subunit family protein [K02793; EC 2.7.1.191]
  EBN15_12860: PTS sugar transporter subunit IIA [K02806; EC 2.7.1.-]
  ptsP (EBN15_12885): phosphoenolpyruvate--protein phosphotransferase [K08483; EC 2.7.3.9]
  ptsP (EBN15_09820): phosphoenolpyruvate--protein phosphotransferase [K23993; EC 2.7.3.9, 2.7.1.202]
